UMP biosynthesis via de novo pathway in Halalkalicoccus paucihalophilus

Class: Pyrimidine metabolism. Proteins placed by automatic annotation (unreviewed entries).

Sub-pathway: (S)-dihydroorotate from bicarbonate
Step 1 of 3: carbamoyl-phosphate synthase (glutamine-hydrolyzing) (EC 6.3.5.5); glutaminase (EC 3.5.1.2). Genes: guaAA_3 (HAPAU_15430, A0A151AFR4)
  hydrogencarbonate + L-glutamine + 2 ATP + H2O = carbamoyl phosphate + L-glutamate + 2 ADP + phosphate + 2 H(+) [RHEA:18633]
  L-glutamine + H2O = L-glutamate + NH4(+) [RHEA:15889]
Step 1 of 3: carbamoyl-phosphate synthase (glutamine-hydrolyzing) (EC 6.3.5.5); carbamoyl-phosphate synthase (ammonia) (EC 6.3.4.16). Genes: pycA_1 (HAPAU_15400, A0A151AFW2)
  hydrogencarbonate + L-glutamine + 2 ATP + H2O = carbamoyl phosphate + L-glutamate + 2 ADP + phosphate + 2 H(+) [RHEA:18633]
  hydrogencarbonate + NH4(+) + 2 ATP = carbamoyl phosphate + 2 ADP + phosphate + 2 H(+) [RHEA:18029]
Step 2 of 3: aspartate carbamoyltransferase (EC 2.1.3.2). Genes: pyrB (HAPAU_06370, A0A151AHY1)
  carbamoyl phosphate + L-aspartate = N-carbamoyl-L-aspartate + phosphate + H(+) [RHEA:20013]
Step 3 of 3: dihydroorotase (EC 3.5.2.3). Genes: pyrC (HAPAU_05400, A0A151AJX3)
  (S)-dihydroorotate + H2O = N-carbamoyl-L-aspartate + H(+) [RHEA:24296]

Sub-pathway: orotate from (S)-dihydroorotate (quinone route)
Step 1 of 1: dihydroorotate dehydrogenase (quinone) (EC 1.3.5.2). Genes: pyrD (HAPAU_10350, A0A151AHU2)
  (S)-dihydroorotate + a quinone = orotate + a quinol [RHEA:30187]

Sub-pathway: UMP from orotate
Step 1 of 2: orotate phosphoribosyltransferase (EC 2.4.2.10). Genes: pyrE_3 (HAPAU_26690, A0A151ACR3)
  orotidine 5'-phosphate + diphosphate = orotate + 5-phospho-alpha-D-ribose 1-diphosphate [RHEA:10380]
Step 2 of 2: orotidine-5'-phosphate decarboxylase (EC 4.1.1.23). Genes: pyrF (HAPAU_11930, A0A151AEL7)
  orotidine 5'-phosphate + H(+) = UMP + CO2 [RHEA:11596]
